# Butanoate metabolism - Methylocella silvestris
KEGG pathway msl00650
Organism: Methylocella silvestris (Prokaryotes > Bacteria > Alphaproteobacteria > Methylocella)
Projected from a reference pathway through KEGG orthologs, so not all of it need apply to this organism.
Class: Metabolism > Carbohydrate metabolism

[Ketone body biosynthesis, acetyl-CoA => acetoacetate/3-hydroxybutyrate/acetone (module M00088, partly present)]
Step 1: Acetyl-CoA <=> Acetoacetyl-CoA. 2 Acetyl-CoA <=> CoA + Acetoacetyl-CoA (R00238, EC 2.3.1.9). Catalysed by acetyl-CoA C-acetyltransferase: Msil_2996.
Step 2: Acetoacetyl-CoA + Acetyl-CoA => (S)-3-Hydroxy-3-methylglutaryl-CoA. Reaction R01978. No gene is listed for this step.
Step 3: (S)-3-Hydroxy-3-methylglutaryl-CoA => Acetoacetate + Acetyl-CoA. Reaction R01360. No gene is listed for this step.
Step 4: Acetoacetate <=> (R)-3-Hydroxybutanoate. (R)-3-Hydroxybutanoate + NAD+ <=> Acetoacetate + NADH + H+ (R01361, EC 1.1.1.30). Catalysed by 3-hydroxybutyrate dehydrogenase: Msil_0811.
Step 5: From the product of step 3: Acetoacetate => Acetone. Acetoacetate <=> Acetone + CO2 (R01366, EC 4.1.1.4). Catalysed by acetoacetate decarboxylase: Msil_2114.

[Further reactions]
* Succinate semialdehyde => Succinate. Succinate semialdehyde + NAD+ + H2O <=> Succinate + NADH + H+ (R00713, EC 1.2.1.16). Catalysed by succinate-semialdehyde dehydrogenase / glutarate-semialdehyde dehydrogenase: Msil_1706.
* Succinate semialdehyde => Succinate. Succinate semialdehyde + NADP+ + H2O <=> Succinate + NADPH + H+ (R00714, EC 1.2.1.16, 1.2.1.79). Catalysed by succinate-semialdehyde dehydrogenase / glutarate-semialdehyde dehydrogenase: Msil_1706.
* Acetoacetate <=> Acetoacetyl-CoA. Succinyl-CoA + Acetoacetate <=> Succinate + Acetoacetyl-CoA (R00410, EC 2.8.3.5). Catalysed by 3-oxoacid CoA-transferase subunit A: Msil_2969; 3-oxoacid CoA-transferase subunit B: Msil_2970.
* Acetoacetyl-CoA <=> Acetoacetate. Acetoacetyl-CoA + Acetate <=> Acetoacetate + Acetyl-CoA (R01359, EC 2.8.3.8). Catalysed by acetate CoA/acetoacetate CoA-transferase alpha subunit: Msil_1855; acetate CoA/acetoacetate CoA-transferase beta subunit: Msil_1856.
* Propan-2-ol <=> Acetone. Propan-2-ol + NAD+ <=> Acetone + NADH + H+ (R10703, EC 1.1.1.-). Catalysed by alcohol dehydrogenase: Msil_1827.
* Succinate <=> Fumarate. Quinone + Succinate <=> Hydroquinone + Fumarate (R02164, EC 1.3.5.1). Catalysed by succinate dehydrogenase flavoprotein subunit: Msil_3563; succinate dehydrogenase iron-sulfur subunit: Msil_3562; succinate dehydrogenase cytochrome b subunit: Msil_3565; succinate dehydrogenase membrane anchor subunit: Msil_3564; succinate dehydrogenase flavoprotein subunit: Msil_1725; succinate dehydrogenase iron-sulfur subunit: Msil_1724; succinate dehydrogenase subunit C: Msil_1723; succinate dehydrogenase subunit D: Msil_1722.
* Pyruvate => (S)-2-Acetolactate. (S)-2-Acetolactate + CO2 <=> 2 Pyruvate (R00226, EC 2.2.1.6). Catalysed by acetolactate synthase I/II/III large subunit: Msil_3009; acetolactate synthase I/III small subunit: Msil_3010.
* Pyruvate => Acetyl-CoA. 2 Reduced ferredoxin + Acetyl-CoA + CO2 + 2 H+ <=> 2 Oxidized ferredoxin + Pyruvate + CoA (R01196, EC 1.2.7.1). Catalysed by pyruvate-ferredoxin/flavodoxin oxidoreductase: Msil_2987.
* Butanal => Butanoyl-CoA. Butanal + CoA + NAD+ <=> Butanoyl-CoA + NADH + H+ (R01172, EC 1.2.1.10). Catalysed by acetaldehyde dehydrogenase: Msil_1478.
* Butanoyl-CoA <=> Butanoylphosphate. Butanoyl-CoA + Orthophosphate <=> CoA + Butanoylphosphate (R01174, EC 2.3.1.19). Catalysed by phosphate butyryltransferase: Msil_2977.
* Butanoyl-CoA <=> Butanoic acid. Butanoyl-CoA + Acetate <=> Butanoic acid + Acetyl-CoA (R01179, EC 2.8.3.8). Catalysed by acetate CoA/acetoacetate CoA-transferase alpha subunit: Msil_1855; acetate CoA/acetoacetate CoA-transferase beta subunit: Msil_1856.
* Crotonoyl-CoA <=> (S)-3-Hydroxybutanoyl-CoA. (S)-3-Hydroxybutanoyl-CoA <=> Crotonoyl-CoA + H2O (R03026, EC 4.2.1.17). Catalysed by 3-hydroxyacyl-CoA dehydrogenase / enoyl-CoA hydratase / 3-hydroxybutyryl-CoA epimerase / enoyl-CoA isomerase: Msil_1395.
* (S)-3-Hydroxybutanoyl-CoA <=> Acetoacetyl-CoA. (S)-3-Hydroxybutanoyl-CoA + NAD+ <=> Acetoacetyl-CoA + NADH + H+ (R01975, EC 1.1.1.35). Catalysed by 3-hydroxyacyl-CoA dehydrogenase / enoyl-CoA hydratase / 3-hydroxybutyryl-CoA epimerase / enoyl-CoA isomerase: Msil_1395; 3-hydroxyacyl-CoA dehydrogenase: Msil_1742.
* (S)-3-Hydroxybutanoyl-CoA <=> Acetoacetyl-CoA. (S)-3-Hydroxybutanoyl-CoA + NADP+ <=> Acetoacetyl-CoA + NADPH + H+ (R01976, EC 1.1.1.157). Catalysed by 3-hydroxybutyryl-CoA dehydrogenase: Msil_1012.
* (S)-3-Hydroxybutanoyl-CoA <=> (R)-3-Hydroxybutanoyl-CoA (R03276, EC 5.1.2.3). Catalysed by 3-hydroxyacyl-CoA dehydrogenase / enoyl-CoA hydratase / 3-hydroxybutyryl-CoA epimerase / enoyl-CoA isomerase: Msil_1395.
* (R)-3-Hydroxybutanoyl-CoA <=> Acetoacetyl-CoA. (R)-3-Hydroxybutanoyl-CoA + NADP+ <=> Acetoacetyl-CoA + NADPH + H+ (R01977, EC 1.1.1.36). Catalysed by acetoacetyl-CoA reductase: Msil_2997.
* (R)-3-Hydroxybutanoyl-CoA <=> Poly-beta-hydroxybutyrate. n (R)-3-Hydroxybutanoyl-CoA <=> Poly-beta-hydroxybutyrate + n CoA (R04254, EC 2.3.1.304). Catalysed by poly[(R)-3-hydroxyalkanoate] polymerase subunit PhaC: Msil_1822, Msil_3287.
* Poly-beta-hydroxybutyrate <=> (R)-3-((R)-3-Hydroxybutanoyloxy)butanoate. Poly-beta-hydroxybutyrate + H2O <=> Poly[(R)-3-hydroxybutanoate]x + (R)-3-((R)-3-Hydroxybutanoyloxy)butanoate (R05118, EC 3.1.1.75). Catalysed by poly(3-hydroxybutyrate) depolymerase: Msil_0323, Msil_0623.
* Succinyl-CoA <=> Succinate. Succinyl-CoA + Acetate <=> Acetyl-CoA + Succinate (R10343, EC 2.8.3.18). Catalysed by succinyl-CoA:acetate CoA-transferase: Msil_3000.
* Propane => Propan-2-ol. Propane + NADH + H+ + Oxygen <=> Propan-2-ol + NAD+ + H2O (R10702, EC 1.14.13.227). Catalysed by propane 2-monooxygenase large subunit: Msil_1651; propane 2-monooxygenase small subunit: Msil_1649; propane monooxygenase reductase component: Msil_1650; propane monooxygenase coupling protein: Msil_1648.
